Glutamine biosynthesis in Aneurinibacillus soli CB4

Genome GCF_002355375.1 (Bacilli); 5 of 6 orthologous groups present.

- GdhA, Glutamate dehydrogenase (COG0334; EC 1.4.1.2;EC 1.4.1.4): CB4_RS00230 (WP_096463076.1, 423 aa), CB4_RS02250 (WP_096463396.1, 460 aa), CB4_RS15300 (WP_096466618.1, 430 aa), CB4_RS16390 (WP_096466845.1, 367 aa)
- GlnA, Glutamine synthetase (COG0174; EC 6.3.1.2): CB4_RS09920 (WP_096465484.1, 451 aa), CB4_RS14085 (WP_096466409.1, 443 aa)
- GltB1, Glutamate synthase domain 1 (COG0067; EC 1.4.1.13): CB4_RS19190 (WP_096467304.1, 1494 aa)
- GltB2, Glutamate synthase domain 2 (COG0069; EC 1.4.1.13): CB4_RS13185 (WP_096466247.1, 530 aa), CB4_RS19190 (WP_096467304.1, 1494 aa)
- GltB3, Glutamate synthase domain 3 (COG0070; EC 1.4.1.13): CB4_RS19190 (WP_096467304.1, 1494 aa)
Not found in this genome: GltD (COG0493)
